# MAPK signaling pathway - plant - Fragaria vesca (woodland strawberry)
KEGG pathway fve04016
Organism: Fragaria vesca (woodland strawberry) (Eukaryotes > Plants > Eudicots > Rose family)
Genes are placed on KEGG's reference pathway by orthology. The organism may not use every step.
Class: Environmental Information Processing > Signal transduction

[Interactions and regulation (reference wiring, genes placed by orthology)]
  The complex of 101309130 [FLS2] + 101303910 [BAK1] indirectly activates 101294665 [MEKK1].
  101294665 [MEKK1] activates 101307242 [MKK2] by phosphorylation.
  101307242 [MKK2] activates 101313449 [MPK4] by phosphorylation.
  101313449 [MPK4] activates 101305423 [MKS1]/101314802 [MKS1] by phosphorylation.
  101305423 [MKS1]/101314802 [MKS1] activates 101305151 [WRKY33]/101311683 [WRKY33].
  The complex of 101294665 [MEKK1] + 101309130 [FLS2] + 101303910 [BAK1] indirectly activates 101294665 [MEKK1].
  101298915 [MKK4_5]/101310632 [MKK4_5] activates 101294665 [MEKK1] and 101306313 [MPK3]/101297368 [MPK6] by phosphorylation.
  101306313 [MPK3]/101297368 [MPK6] activates 101315311 [VIP1] and 101291920 [ACS1_2_6]/101308797 [ACS1_2_6] by phosphorylation.
  101306313 [MPK3]/101297368 [MPK6] indirectly activates 101304921 [WRKY22]/101293392 [WRKY29].
  101315311 [VIP1] induces expression of 101307064 [PR1] group (101307064 [PR1], 101306986 [PR1], 101298300 [PR1], 101294126 [PR1], 101306697 [PR1], 101307562 [PR1], 101306769 [PR1], 101307351 [PR1], 101306185 [PR1]).
  101301834 [OXI1] indirectly activates 105349266 [ndk]/101312573 [ndk]/101301838 [ndk], 101306313 [MPK3]/101297368 [MPK6] and 101297162 [ANP1]/101305461 [ANP1].
  101297162 [ANP1]/101305461 [ANP1] activates 101298915 [MKK4_5]/101310632 [MKK4_5] by phosphorylation.
  105349266 [ndk]/101312573 [ndk]/101301838 [ndk] activates 101306313 [MPK3]/101297368 [MPK6] by phosphorylation.
  101310930 [TMEM222]/101307851 [TMEM222] activates 101305215 [ETR] group (101305215 [ETR], 101291297 [ETR], 101311033 [ETR], 101311008 [ETR]).
  101305215 [ETR] group activates 101305774 [CTR1].
  101305774 [CTR1] indirectly inhibits 101310827 [EIN2].
  101305774 [CTR1] inhibits 101300536 [MKK9] by phosphorylation.
  101300536 [MKK9] activates 101306313 [MPK3]/101297368 [MPK6] by phosphorylation.
  101306313 [MPK3]/101297368 [MPK6] activates 101292152 [EIN3] group (101292152 [EIN3], 101303743 [EIN3], 101308751 [EIN3], 101307059 [EIN3]) by phosphorylation.
  101292152 [EIN3] group induces expression of 101308237 [ERF1]/101312740 [ERF1]/101298592 [ERF1].
  101308237 [ERF1]/101312740 [ERF1]/101298592 [ERF1] induces expression of 101304612 [CHIB]/101304907 [CHIB]/101294711 [CHIB].
  101302771 [MKK3] activates 101314433 [MPK1_2]/101313547 [MPK7_14] by phosphorylation.
  101314433 [MPK1_2]/101313547 [MPK7_14] indirectly induces expression of 101307064 [PR1] group.
  101302771 [MKK3] activates 101297368 [MPK6] by phosphorylation.
  101297368 [MPK6] inhibits 101308180 [MYC2]/101299702 [MYC2] by phosphorylation.
  101308180 [MYC2]/101299702 [MYC2] represses expression of 101304612 [CHIB]/101304907 [CHIB]/101294711 [CHIB].
  101292133 [XRN4] indirectly inhibits 101311068 [EBF1_2]/101293337 [EBF1_2].
  101311068 [EBF1_2]/101293337 [EBF1_2] inhibits 101292152 [EIN3] group by ubiquitination.
  101306195 [PYL] group (101306195 [PYL], 101296751 [PYL], 101297040 [PYL], 101297328 [PYL], 105350806 [PYL], 101308767 [PYL], 101304013 [PYL], 101305807 [PYL], 101295297 [PYL], 101294105 [PYL], 101293528 [PYL]) inhibits 101311077 [PP2C] group (101311077 [PP2C], 101306953 [PP2C], 101294876 [PP2C], 101313017 [PP2C], 101308813 [PP2C], 101307903 [PP2C], 101315166 [PP2C], 101298939 [PP2C], 101303388 [PP2C]).
  101311077 [PP2C] group inhibits 101301056 [SNRK2] group (101301056 [SNRK2], 101304512 [SNRK2], 101311127 [SNRK2], 101302558 [SNRK2], 101296110 [SNRK2], 101300148 [SNRK2], 101300444 [SNRK2], 101300914 [SNRK2], 101307307 [SNRK2]) by dephosphorylation.
  101301056 [SNRK2] group indirectly activates 101300232 [MAPKKK17_18]/101305547 [MAPKKK17_18]/101302307 [MAPKKK17_18].
  101300232 [MAPKKK17_18]/101305547 [MAPKKK17_18]/101302307 [MAPKKK17_18] activates 101302771 [MKK3].
  101307242 [MKK2] activates 101313449 [MPK4]/101297368 [MPK6] by phosphorylation.
  101299871 [RBOH] group (101299871 [RBOH], 101310280 [RBOH], 101313234 [RBOH], 101294702 [RBOH], 101294470 [RBOH], 101306915 [RBOH]) indirectly induces expression of 101301834 [OXI1].
  101303965 [EPF1_2]/105352416 [EPF1_2] activates 101314513 [ER]/101299017 [ER].
  101314513 [ER]/101299017 [ER] activates 101308868 [YDA]/101310764 [YDA].
  101308868 [YDA]/101310764 [YDA] activates 101298915 [MKK4_5]/101310632 [MKK4_5] by phosphorylation.
  101306313 [MPK3]/101297368 [MPK6] inhibits 101298846 [SPCH] by phosphorylation.

[Genes]
  101309130: LRR receptor-like serine/threonine-protein kinase FLS2 [K13420; EC 2.7.11.1]
  101303910: BRASSINOSTEROID INSENSITIVE 1-associated receptor kinase 1-like [K13416; EC 2.7.10.1, 2.7.11.1]
  101294665: mitogen-activated protein kinase kinase kinase 1-like [K13414; EC 2.7.11.25]
  101307242: mitogen-activated protein kinase kinase 2 [K20603; EC 2.7.12.2]
  101313449: mitogen-activated protein kinase homolog MMK2 [K20600; EC 2.7.11.24]
  101305423: protein MKS1 [K20725]
  101314802: protein MKS1 [K20725]
  101305151: probable WRKY transcription factor 25 [K13424]
  101311683: probable WRKY transcription factor 33 [K13424]
  101298915: mitogen-activated protein kinase kinase 5-like [K13413; EC 2.7.12.2]
  101310632: mitogen-activated protein kinase kinase 5-like [K13413; EC 2.7.12.2]
  101306313: mitogen-activated protein kinase 3 [K20536; EC 2.7.11.24]
  101297368: mitogen-activated protein kinase homolog D5 [K14512; EC 2.7.11.24]
  101315311: transcription factor VIP1 [K20557]
  101307064: basic form of pathogenesis-related protein 1-like [K13449]
  101306986: pathogenesis-related protein 1-like [K13449]
  101298300: pathogenesis-related protein 1-like [K13449]
  101294126: pathogenesis-related protein 1A-like [K13449]
  101306697: basic form of pathogenesis-related protein 1-like [K13449]
  101307562: pathogenesis-related leaf protein 6-like [K13449]
  101306769: pathogenesis-related protein 1-like [K13449]
  101307351: pathogenesis-related protein 1B-like [K13449]
  101306185: pathogenesis-related protein 1A-like [K13449]
  101304921: WRKY transcription factor 22 [K13425]
  101293392: probable WRKY transcription factor 29 [K13426]
  101291920: 1-aminocyclopropane-1-carboxylate synthase [K20772; EC 4.4.1.14]
  101308797: 1-aminocyclopropane-1-carboxylate synthase 1-like [K20772; EC 4.4.1.14]
  101301834: serine/threonine-protein kinase OXI1 [K20714; EC 2.7.11.1]
  105349266: nucleoside diphosphate kinase 3-like [K00940; EC 2.7.4.6]
  101312573: nucleoside diphosphate kinase 1 [K00940; EC 2.7.4.6]
  101301838: nucleoside diphosphate kinase 2, chloroplastic [K00940; EC 2.7.4.6]
  101297162: mitogen-activated protein kinase kinase kinase ANP1 [K20606; EC 2.7.11.25]
  101305461: mitogen-activated protein kinase kinase kinase NPK1 [K20606; EC 2.7.11.25]
  101302771: mitogen-activated protein kinase kinase 3 [K20607; EC 2.7.12.2]
  101314433: mitogen-activated protein kinase homolog NTF3 [K20535; EC 2.7.11.24]
  101313547: mitogen-activated protein kinase 7 [K20537; EC 2.7.11.24]
  101305215: ethylene receptor 2 [K14509; EC 2.7.13.-]
  101291297: ethylene response sensor 1 [K14509; EC 2.7.13.-]
  101311033: ethylene receptor [K14509; EC 2.7.13.-]
  101311008: protein EIN4 [K14509; EC 2.7.13.-]
  101305774: serine/threonine-protein kinase CTR1 [K14510; EC 2.7.11.1]
  101310930: protein RTE1-HOMOLOG [K20726]
  101307851: protein REVERSION-TO-ETHYLENE SENSITIVITY1 [K20726]
  101296842: copper-transporting ATPase RAN1 [K17686; EC 7.2.2.8]
  101302901: probable copper-transporting ATPase HMA5 [K17686; EC 7.2.2.8]
  101310511: probable copper-transporting ATPase HMA5 [K17686; EC 7.2.2.8]
  101312250: probable copper-transporting ATPase HMA5 [K17686; EC 7.2.2.8]
  101310050: copper-transporting ATPase PAA2, chloroplastic [K17686; EC 7.2.2.8]
  101314424: copper-transporting ATPase PAA1, chloroplastic [K17686; EC 7.2.2.8]
  101300536: mitogen-activated protein kinase kinase 9-like [K20604; EC 2.7.12.2]
  101292152: ETHYLENE INSENSITIVE 3-like 1 protein [K14514]
  101303743: protein ETHYLENE INSENSITIVE 3 [K14514]
  101308751: ETHYLENE INSENSITIVE 3-like 3 protein [K14514]
  101307059: putative ETHYLENE INSENSITIVE 3-like 4 protein [K14514]
  101310827: ethylene-insensitive protein 2 [K14513]
  101311068: EIN3-binding F-box protein 1-like [K14515]
  101293337: EIN3-binding F-box protein 1-like [K14515]
  101292133: 5'-3' exoribonuclease 4 [K20553; EC 3.1.13.-]
  101308237: ethylene-responsive transcription factor 1B [K14516]
  101312740: ethylene-responsive transcription factor 1B-like [K14516]
  101298592: ethylene-responsive transcription factor 1B [K14516]
  101304612: endochitinase-like [K20547; EC 3.2.1.14]
  101304907: endochitinase-like [K20547; EC 3.2.1.14]
  101294711: endochitinase 2-like [K20547; EC 3.2.1.14]
  101308180: transcription factor MYC2-like [K13422]
  101299702: transcription factor MYC2 [K13422]
  101306195: abscisic acid receptor PYL2 [K14496]
  101296751: abscisic acid receptor PYL11-like [K14496]
  101297040: abscisic acid receptor PYL11-like [K14496]
  101297328: abscisic acid receptor PYL12-like [K14496]
  105350806: abscisic acid receptor PYL8-like [K14496]
  101308767: abscisic acid receptor PYR1-like [K14496]
  101304013: abscisic acid receptor PYL4 [K14496]
  101305807: abscisic acid receptor PYL4 [K14496]
  101295297: abscisic acid receptor PYL8-like [K14496]
  101294105: abscisic acid receptor PYL9-like [K14496]
  101293528: abscisic acid receptor PYL8 [K14496]
  101311077: probable protein phosphatase 2C 75 [K14497; EC 3.1.3.16]
  101306953: protein phosphatase 2C 16 [K14497; EC 3.1.3.16]
  101294876: probable protein phosphatase 2C 6 [K14497; EC 3.1.3.16]
  101313017: probable protein phosphatase 2C 8 [K14497; EC 3.1.3.16]
  101308813: probable protein phosphatase 2C 51 [K14497; EC 3.1.3.16]
  101307903: protein phosphatase 2C 16-like [K14497; EC 3.1.3.16]
  101315166: protein phosphatase 2C 16 [K14497; EC 3.1.3.16]
  101298939: protein phosphatase 2C 37 [K14497; EC 3.1.3.16]
  101303388: probable protein phosphatase 2C 24 [K14497; EC 3.1.3.16]
  101301056: serine/threonine-protein kinase SRK2E [K14498; EC 2.7.11.1]
  101304512: serine/threonine-protein kinase SRK2I [K14498; EC 2.7.11.1]
  101311127: serine/threonine-protein kinase SAPK1 [K14498; EC 2.7.11.1]
  101302558: serine/threonine-protein kinase SRK2A [K14498; EC 2.7.11.1]
  101296110: serine/threonine-protein kinase SAPK2-like [K14498; EC 2.7.11.1]
  101300148: serine/threonine-protein kinase SAPK2-like [K14498; EC 2.7.11.1]
  101300444: serine/threonine-protein kinase SAPK2-like [K14498; EC 2.7.11.1]
  101300914: serine/threonine-protein kinase SAPK2-like [K14498; EC 2.7.11.1]
  101307307: serine/threonine-protein kinase SAPK2-like [K14498; EC 2.7.11.1]
  101300232: mitogen-activated protein kinase kinase kinase NPK1-like [K20716]
  101305547: mitogen-activated protein kinase kinase kinase ANP1-like [K20716]
  101302307: mitogen-activated protein kinase kinase kinase A [K20716]
  101298322: catalase isozyme 1 [K03781; EC 1.11.1.6]
  101306277: calmodulin-7 [K02183]
  101310634: calmodulin-7 [K02183]
  101297640: calmodulin-like [K02183]
  101303326: probable calcium-binding protein CML45 [K02183]
  101303402: putative calmodulin-like protein 2 [K02183]
  101308034: calmodulin-5/6/7/8-like [K02183]
  101308330: calmodulin-like [K02183]
  101309501: calmodulin-like protein 8 [K02183]
  101295526: probable calcium-binding protein CML29 [K02183]
  101313141: probable calcium-binding protein CML45 [K02183]
  101308877: probable calcium-binding protein CML47 [K02183]
  101299871: respiratory burst oxidase homolog protein A-like [K13447; EC 1.6.3.-, 1.11.1.-]
  101310280: respiratory burst oxidase homolog protein C [K13447; EC 1.6.3.-, 1.11.1.-]
  101313234: respiratory burst oxidase homolog protein B [K13447; EC 1.6.3.-, 1.11.1.-]
  101294702: respiratory burst oxidase homolog protein E [K13447; EC 1.6.3.-, 1.11.1.-]
  101294470: respiratory burst oxidase homolog protein A [K13447; EC 1.6.3.-, 1.11.1.-]
  101306915: respiratory burst oxidase homolog protein D [K13447; EC 1.6.3.-, 1.11.1.-]
  101303965: protein EPIDERMAL PATTERNING FACTOR 2 [K20729]
  105352416: protein EPIDERMAL PATTERNING FACTOR 1 [K20729]
  101314513: LRR receptor-like serine/threonine-protein kinase ERL1 [K20718; EC 2.7.11.1]
  101299017: LRR receptor-like serine/threonine-protein kinase ERECTA [K20718; EC 2.7.11.1]
  101308868: mitogen-activated protein kinase kinase kinase YODA [K20717; EC 2.7.11.25]
  101310764: mitogen-activated protein kinase kinase kinase YODA-like [K20717; EC 2.7.11.25]
  101298846: transcription factor SPEECHLESS [K20558]
